Pathway: Fatty acid biosynthesis - Aquila chrysaetos chrysaetos (golden eagle)
KEGG pathway achc00061
Organism: Aquila chrysaetos chrysaetos (golden eagle) (Eukaryotes > Animals > Birds > Accipitriformes)
The steps and any description are KEGG's general ones. This genome's genes are matched to them by orthology.
Class: Metabolism > Lipid metabolism

[Fatty acid biosynthesis, elongation (module M00083, complete in this genome)]
1. Acetyl-[acyl-carrier protein] + Malonyl-[acyl-carrier protein] => Acetoacetyl-[acp]. Acetyl-[acyl-carrier protein] + Malonyl-[acyl-carrier protein] <=> Acetoacetyl-[acp] + CO2 + Acyl-carrier protein (R04355, EC 2.3.1.179, 2.3.1.85). Catalysed by fatty acid synthase, animal type: FASN (115341214); 3-oxoacyl-[acyl-carrier-protein] synthase II: OXSM (115338797).
2. Acetoacetyl-[acp] <=> (3R)-3-Hydroxybutanoyl-[acyl-carrier protein]. (3R)-3-Hydroxybutanoyl-[acyl-carrier protein] + NADP+ <=> Acetoacetyl-[acp] + NADPH + H+ (R04533, EC 2.3.1.85, 1.1.1.-). Catalysed by fatty acid synthase, animal type: FASN; carbonyl reductase 4 / 3-oxoacyl-[acyl-carrier protein] reductase beta subunit: CBR4 (115345329).
3. (3R)-3-Hydroxybutanoyl-[acyl-carrier protein] <=> But-2-enoyl-[acyl-carrier protein]. (3R)-3-Hydroxybutanoyl-[acyl-carrier protein] <=> But-2-enoyl-[acyl-carrier protein] + H2O (R04428, EC 2.3.1.85, 4.2.1.-). Catalysed by fatty acid synthase, animal type: FASN; 3-hydroxyacyl-thioester dehydratase, animal type: HTD2 (115353754).
4. But-2-enoyl-[acyl-carrier protein] <=> Butyryl-[acp]. Butyryl-[acp] + NADP+ <=> But-2-enoyl-[acyl-carrier protein] + NADPH + H+ (R04430, EC 2.3.1.85, 1.3.1.-). Catalysed by fatty acid synthase, animal type: FASN; mitochondrial enoyl-[acyl-carrier protein] reductase / trans-2-enoyl-CoA reductase: MECR (115352077).
5. Butyryl-[acp] + Malonyl-[acyl-carrier protein] => 3-Oxohexanoyl-[acp]. Butyryl-[acp] + Malonyl-[acyl-carrier protein] <=> 3-Oxohexanoyl-[acp] + CO2 + Acyl-carrier protein (R04952, EC 2.3.1.179, 2.3.1.85). Catalysed by fatty acid synthase, animal type: FASN; 3-oxoacyl-[acyl-carrier-protein] synthase II: OXSM.
6. 3-Oxohexanoyl-[acp] <=> (3R)-3-Hydroxyhexanoyl-[acyl-carrier protein]. (3R)-3-Hydroxyhexanoyl-[acyl-carrier protein] + NADP+ <=> 3-Oxohexanoyl-[acp] + NADPH + H+ (R04953, EC 2.3.1.85, 1.1.1.-). Catalysed by fatty acid synthase, animal type: FASN; carbonyl reductase 4 / 3-oxoacyl-[acyl-carrier protein] reductase beta subunit: CBR4.
7. (3R)-3-Hydroxyhexanoyl-[acyl-carrier protein] <=> trans-Hex-2-enoyl-[acp]. (3R)-3-Hydroxyhexanoyl-[acyl-carrier protein] <=> trans-Hex-2-enoyl-[acp] + H2O (R04954, EC 2.3.1.85, 4.2.1.-). Catalysed by fatty acid synthase, animal type: FASN; 3-hydroxyacyl-thioester dehydratase, animal type: HTD2.
8. trans-Hex-2-enoyl-[acp] <=> Hexanoyl-[acp]. Hexanoyl-[acp] + NADP+ <=> trans-Hex-2-enoyl-[acp] + NADPH + H+ (R04956, EC 2.3.1.85, 1.3.1.-). Catalysed by fatty acid synthase, animal type: FASN; mitochondrial enoyl-[acyl-carrier protein] reductase / trans-2-enoyl-CoA reductase: MECR.
9. Hexanoyl-[acp] + Malonyl-[acyl-carrier protein] => 3-Oxooctanoyl-[acp]. Hexanoyl-[acp] + Malonyl-[acyl-carrier protein] <=> 3-Oxooctanoyl-[acp] + CO2 + Acyl-carrier protein (R04957, EC 2.3.1.179, 2.3.1.85). Catalysed by fatty acid synthase, animal type: FASN; 3-oxoacyl-[acyl-carrier-protein] synthase II: OXSM.
10. 3-Oxooctanoyl-[acp] <=> (3R)-3-Hydroxyoctanoyl-[acyl-carrier protein]. (3R)-3-Hydroxyoctanoyl-[acyl-carrier protein] + NADP+ <=> 3-Oxooctanoyl-[acp] + NADPH + H+ (R04536, EC 2.3.1.85, 1.1.1.-). Catalysed by fatty acid synthase, animal type: FASN; carbonyl reductase 4 / 3-oxoacyl-[acyl-carrier protein] reductase beta subunit: CBR4.
11. (3R)-3-Hydroxyoctanoyl-[acyl-carrier protein] <=> trans-Oct-2-enoyl-[acp]. (3R)-3-Hydroxyoctanoyl-[acyl-carrier protein] <=> trans-Oct-2-enoyl-[acp] + H2O (R04537, EC 2.3.1.85, 4.2.1.-). Catalysed by fatty acid synthase, animal type: FASN; 3-hydroxyacyl-thioester dehydratase, animal type: HTD2.
12. trans-Oct-2-enoyl-[acp] <=> Octanoyl-[acp]. Octanoyl-[acp] + NADP+ <=> trans-Oct-2-enoyl-[acp] + NADPH + H+ (R04959, EC 2.3.1.85, 1.3.1.-). Catalysed by fatty acid synthase, animal type: FASN; mitochondrial enoyl-[acyl-carrier protein] reductase / trans-2-enoyl-CoA reductase: MECR.
13. Octanoyl-[acp] + Malonyl-[acyl-carrier protein] => 3-Oxodecanoyl-[acp]. Octanoyl-[acp] + Malonyl-[acyl-carrier protein] <=> 3-Oxodecanoyl-[acp] + CO2 + Acyl-carrier protein (R04960, EC 2.3.1.179, 2.3.1.85). Catalysed by fatty acid synthase, animal type: FASN; 3-oxoacyl-[acyl-carrier-protein] synthase II: OXSM.
14. 3-Oxodecanoyl-[acp] <=> (3R)-3-Hydroxydecanoyl-[acyl-carrier protein]. (3R)-3-Hydroxydecanoyl-[acyl-carrier protein] + NADP+ <=> 3-Oxodecanoyl-[acp] + NADPH (R04534, EC 2.3.1.85, 1.1.1.-). Catalysed by fatty acid synthase, animal type: FASN; carbonyl reductase 4 / 3-oxoacyl-[acyl-carrier protein] reductase beta subunit: CBR4.
15. (3R)-3-Hydroxydecanoyl-[acyl-carrier protein] <=> trans-Dec-2-enoyl-[acp]. (3R)-3-Hydroxydecanoyl-[acyl-carrier protein] <=> trans-Dec-2-enoyl-[acp] + H2O (R04535, EC 2.3.1.85, 4.2.1.-). Catalysed by fatty acid synthase, animal type: FASN; 3-hydroxyacyl-thioester dehydratase, animal type: HTD2.
16. trans-Dec-2-enoyl-[acp] <=> Decanoyl-[acp]. Decanoyl-[acp] + NADP+ <=> trans-Dec-2-enoyl-[acp] + NADPH + H+ (R04962, EC 2.3.1.85, 1.3.1.-). Catalysed by fatty acid synthase, animal type: FASN; mitochondrial enoyl-[acyl-carrier protein] reductase / trans-2-enoyl-CoA reductase: MECR.
17. Decanoyl-[acp] + Malonyl-[acyl-carrier protein] => 3-Oxododecanoyl-[acp]. Decanoyl-[acp] + Malonyl-[acyl-carrier protein] <=> 3-Oxododecanoyl-[acp] + CO2 + Acyl-carrier protein (R04963, EC 2.3.1.179, 2.3.1.85). Catalysed by fatty acid synthase, animal type: FASN; 3-oxoacyl-[acyl-carrier-protein] synthase II: OXSM.
18. 3-Oxododecanoyl-[acp] <=> (3R)-3-Hydroxydodecanoyl-[acyl-carrier protein]. (3R)-3-Hydroxydodecanoyl-[acyl-carrier protein] + NADP+ <=> 3-Oxododecanoyl-[acp] + NADPH + H+ (R04964, EC 2.3.1.85, 1.1.1.-). Catalysed by fatty acid synthase, animal type: FASN; carbonyl reductase 4 / 3-oxoacyl-[acyl-carrier protein] reductase beta subunit: CBR4.
19. (3R)-3-Hydroxydodecanoyl-[acyl-carrier protein] <=> trans-Dodec-2-enoyl-[acp]. (3R)-3-Hydroxydodecanoyl-[acyl-carrier protein] <=> trans-Dodec-2-enoyl-[acp] + H2O (R04965, EC 2.3.1.85, 4.2.1.-). Catalysed by fatty acid synthase, animal type: FASN; 3-hydroxyacyl-thioester dehydratase, animal type: HTD2.
20. trans-Dodec-2-enoyl-[acp] <=> Dodecanoyl-[acyl-carrier protein]. Dodecanoyl-[acyl-carrier protein] + NADP+ <=> trans-Dodec-2-enoyl-[acp] + NADPH + H+ (R04725, EC 2.3.1.85, 1.3.1.-). Catalysed by fatty acid synthase, animal type: FASN; mitochondrial enoyl-[acyl-carrier protein] reductase / trans-2-enoyl-CoA reductase: MECR.
21. Dodecanoyl-[acyl-carrier protein] + Malonyl-[acyl-carrier protein] => 3-Oxotetradecanoyl-[acp]. Dodecanoyl-[acyl-carrier protein] + Malonyl-[acyl-carrier protein] <=> 3-Oxotetradecanoyl-[acp] + CO2 + Acyl-carrier protein (R04726, EC 2.3.1.179, 2.3.1.85). Catalysed by fatty acid synthase, animal type: FASN; 3-oxoacyl-[acyl-carrier-protein] synthase II: OXSM.
22. 3-Oxotetradecanoyl-[acp] <=> (3R)-3-Hydroxytetradecanoyl-[acyl-carrier protein]. (3R)-3-Hydroxytetradecanoyl-[acyl-carrier protein] + NADP+ <=> 3-Oxotetradecanoyl-[acp] + NADPH + H+ (R04566, EC 2.3.1.85, 1.1.1.-). Catalysed by fatty acid synthase, animal type: FASN; carbonyl reductase 4 / 3-oxoacyl-[acyl-carrier protein] reductase beta subunit: CBR4.
23. (3R)-3-Hydroxytetradecanoyl-[acyl-carrier protein] <=> trans-Tetradec-2-enoyl-[acp]. (3R)-3-Hydroxytetradecanoyl-[acyl-carrier protein] <=> trans-Tetradec-2-enoyl-[acp] + H2O (R04568, EC 2.3.1.85, 4.2.1.-). Catalysed by fatty acid synthase, animal type: FASN; 3-hydroxyacyl-thioester dehydratase, animal type: HTD2.
24. trans-Tetradec-2-enoyl-[acp] <=> Tetradecanoyl-[acp]. Tetradecanoyl-[acp] + NADP+ <=> trans-Tetradec-2-enoyl-[acp] + NADPH + H+ (R04967, EC 2.3.1.85, 1.3.1.-). Catalysed by fatty acid synthase, animal type: FASN; mitochondrial enoyl-[acyl-carrier protein] reductase / trans-2-enoyl-CoA reductase: MECR.
25. Tetradecanoyl-[acp] + Malonyl-[acyl-carrier protein] => 3-Oxohexadecanoyl-[acp]. Tetradecanoyl-[acp] + Malonyl-[acyl-carrier protein] <=> 3-Oxohexadecanoyl-[acp] + CO2 + Acyl-carrier protein (R04968, EC 2.3.1.179, 2.3.1.85). Catalysed by fatty acid synthase, animal type: FASN; 3-oxoacyl-[acyl-carrier-protein] synthase II: OXSM.
26. 3-Oxohexadecanoyl-[acp] <=> (3R)-3-Hydroxypalmitoyl-[acyl-carrier protein]. (3R)-3-Hydroxypalmitoyl-[acyl-carrier protein] + NADP+ <=> 3-Oxohexadecanoyl-[acp] + NADPH + H+ (R04543, EC 2.3.1.85, 1.1.1.-). Catalysed by fatty acid synthase, animal type: FASN; carbonyl reductase 4 / 3-oxoacyl-[acyl-carrier protein] reductase beta subunit: CBR4.
27. (3R)-3-Hydroxypalmitoyl-[acyl-carrier protein] <=> trans-Hexadec-2-enoyl-[acp]. (3R)-3-Hydroxypalmitoyl-[acyl-carrier protein] <=> trans-Hexadec-2-enoyl-[acp] + H2O (R04544, EC 2.3.1.85, 4.2.1.-). Catalysed by fatty acid synthase, animal type: FASN; 3-hydroxyacyl-thioester dehydratase, animal type: HTD2.
28. trans-Hexadec-2-enoyl-[acp] <=> Hexadecanoyl-[acp]. Hexadecanoyl-[acp] + NADP+ <=> trans-Hexadec-2-enoyl-[acp] + NADPH + H+ (R04970, EC 2.3.1.85, 1.3.1.-). Catalysed by fatty acid synthase, animal type: FASN; mitochondrial enoyl-[acyl-carrier protein] reductase / trans-2-enoyl-CoA reductase: MECR.

[Fatty acid biosynthesis, initiation (module M00082, complete in this genome)]
1. Acetyl-CoA <=> Malonyl-CoA. ATP + Acetyl-CoA + HCO3- <=> ADP + Orthophosphate + Malonyl-CoA (R00742, EC 6.4.1.2). Catalysed by acetyl-CoA carboxylase / biotin carboxylase 2: ACACB (115346453); acetyl-CoA carboxylase / biotin carboxylase 1: ACACA (115347157).
2. Malonyl-CoA => Malonyl-[acyl-carrier protein]. Malonyl-CoA + Acyl-carrier protein <=> CoA + Malonyl-[acyl-carrier protein] (R01626, EC 2.3.1.39, 2.3.1.85). Catalysed by [acyl-carrier-protein] S-malonyltransferase: MCAT (115352353); fatty acid synthase, animal type: FASN.
3. From the substrate of step 1: Acetyl-CoA => Acetyl-[acyl-carrier protein]. Acetyl-CoA + Acyl-carrier protein <=> CoA + Acetyl-[acyl-carrier protein] (R01624, EC 2.3.1.85). Catalysed by fatty acid synthase, animal type: FASN.
4. Acetyl-[acyl-carrier protein] + Malonyl-[acyl-carrier protein] => Acetoacetyl-[acp]. Reaction R04355 (FASN, OXSM), as in step 1 of module M00083.

[Further reactions]
  Hexadecanoic acid => Palmitoyl-CoA. ATP + Hexadecanoic acid + CoA <=> AMP + Palmitoyl-CoA + Diphosphate (R01280, EC 6.2.1.3). Catalysed by long-chain-fatty-acid---CoA ligase: ACSL4 (115333798), ACSL6 (115334143), ACSL1 (115341666), ACSL3 (115346982), ACSL5 (115348354); long-chain-fatty-acid---CoA ligase: ACSBG1 (115342168), ACSBG2 (115349274).
  Acyl-[acyl-carrier protein] + Malonyl-[acyl-carrier protein] => 3-Oxoacyl-[acyl-carrier protein]. Acyl-[acyl-carrier protein] + Malonyl-[acyl-carrier protein] <=> 3-Oxoacyl-[acyl-carrier protein] + CO2 + Acyl-carrier protein (R02768, EC 2.3.1.179). Catalysed by 3-oxoacyl-[acyl-carrier-protein] synthase II: OXSM.
  3-Oxoacyl-[acyl-carrier protein] <=> (3R)-3-Hydroxyacyl-[acyl-carrier protein]. (3R)-3-Hydroxyacyl-[acyl-carrier protein] + NADP+ <=> 3-Oxoacyl-[acyl-carrier protein] + NADPH + H+ (R02767, EC 1.1.1.-). Catalysed by carbonyl reductase 4 / 3-oxoacyl-[acyl-carrier protein] reductase beta subunit: CBR4.
  (3R)-3-Hydroxyacyl-[acyl-carrier protein] <=> trans-2,3-Dehydroacyl-[acyl-carrier protein]. (3R)-3-Hydroxyacyl-[acyl-carrier protein] <=> trans-2,3-Dehydroacyl-[acyl-carrier protein] + H2O (R10208, EC 4.2.1.-). Catalysed by 3-hydroxyacyl-thioester dehydratase, animal type: HTD2.
  trans-2,3-Dehydroacyl-[acyl-carrier protein] <=> Acyl-[acyl-carrier protein]. Acyl-[acyl-carrier protein] + NADP+ <=> trans-2,3-Dehydroacyl-[acyl-carrier protein] + NADPH + H+ (R01404, EC 1.3.1.-). Catalysed by fatty acid synthase, animal type: FASN; mitochondrial enoyl-[acyl-carrier protein] reductase / trans-2-enoyl-CoA reductase: MECR.
  Hexadecanoyl-[acp] + Malonyl-[acyl-carrier protein] => 3-Oxostearoyl-[acp]. Hexadecanoyl-[acp] + Malonyl-[acyl-carrier protein] <=> 3-Oxostearoyl-[acp] + Acyl-carrier protein + CO2 (R07762, EC 2.3.1.179). Catalysed by 3-oxoacyl-[acyl-carrier-protein] synthase II: OXSM.
  Octanoyl-[acp] => Octanoic acid. Octanoyl-[acp] + H2O <=> Acyl-carrier protein + Octanoic acid (R08157, EC 3.1.2.21). Catalysed by medium-chain acyl-[acyl-carrier-protein] hydrolase: OLAH (115339272).
  Decanoyl-[acp] => Decanoic acid. Decanoyl-[acp] + H2O <=> Acyl-carrier protein + Decanoic acid (R08158, EC 3.1.2.21). Catalysed by medium-chain acyl-[acyl-carrier-protein] hydrolase: OLAH.
  Dodecanoyl-[acyl-carrier protein] => Dodecanoic acid. Dodecanoyl-[acyl-carrier protein] + H2O <=> Acyl-carrier protein + Dodecanoic acid (R04014, EC 3.1.2.21). Catalysed by medium-chain acyl-[acyl-carrier-protein] hydrolase: OLAH.
  Tetradecanoyl-[acp] => Tetradecanoic acid. Tetradecanoyl-[acp] + H2O <=> Acyl-carrier protein + Tetradecanoic acid (R08159, EC 3.1.2.14). Catalysed by fatty acid synthase, animal type: FASN.
  Hexadecanoyl-[acp] => Hexadecanoic acid. Hexadecanoyl-[acp] + H2O <=> Acyl-carrier protein + Hexadecanoic acid (R01706, EC 2.3.1.85). Catalysed by fatty acid synthase, animal type: FASN.
  Malonyl-CoA + Acetyl-CoA => Long-chain fatty acid. Acetyl-CoA + n Malonyl-CoA + 2n NADPH + 2n H+ <=> Long-chain fatty acid + n CO2 + 2n NADP+ + (n+1) CoA + n H2O (R05188, EC 2.3.1.85). Catalysed by fatty acid synthase, animal type: FASN.
  Long-chain fatty acid => Long-chain acyl-CoA. ATP + Long-chain fatty acid + CoA <=> AMP + Diphosphate + Long-chain acyl-CoA (R00390, EC 6.2.1.3). Catalysed by long-chain-fatty-acid---CoA ligase: ACSL4, ACSL6, ACSL1, ACSL3, ACSL5; long-chain-fatty-acid---CoA ligase: ACSBG1, ACSBG2.
  Malonate => Malonyl-CoA. ATP + Malonate + CoA <=> AMP + Diphosphate + Malonyl-CoA (R12300, EC 6.2.1.76, 6.2.1.-). Catalysed by malonyl-CoA/methylmalonyl-CoA synthetase: ACSF3 (115345347).
  Long-chain acyl-[acyl-carrier protein] => Long-chain fatty acid. Long-chain acyl-[acyl-carrier protein] + H2O <=> Acyl-carrier protein + Long-chain fatty acid (R12329, EC 3.1.2.21). Catalysed by medium-chain acyl-[acyl-carrier-protein] hydrolase: OLAH.

[Other genes on the map]
  NDUFAB1 (115335654): acyl carrier protein, mitochondrial isoform X1 [K03955]

[Modules complete in this genome]
  beta-Oxidation, acyl-CoA synthesis (M00086)
  Fatty acid biosynthesis, initiation (M00082)
  Fatty acid biosynthesis, elongation (M00083)
